A KEGG organism pathway
Organism: Bacteroides zhangwenhongii (Prokaryotes > Bacteria > Bacteroidota > Bacteroides)
Derived from the reference map by orthology, which does not show that the pathway is active here.
Only part of this genome's gene assignments is listed here.

Reactions:
  2-Dehydro-3-deoxy-D-arabino-heptonate 7-phosphate => 3-Dehydroquinate. 2-Dehydro-3-deoxy-D-arabino-heptonate 7-phosphate <=> 3-Dehydroquinate + Orthophosphate (R03083, EC 4.2.3.4). Catalysed by 3-dehydroquinate synthase: aroB (ACNOHN_08720).
  3-Dehydroquinate <=> 3-Dehydroshikimate. 3-Dehydroquinate <=> 3-Dehydroshikimate + H2O (R03084, EC 4.2.1.10). Catalysed by 3-dehydroquinate dehydratase II: aroQ (ACNOHN_06445).
  5-O-(1-Carboxyvinyl)-3-phosphoshikimate => Chorismate. 5-O-(1-Carboxyvinyl)-3-phosphoshikimate <=> Chorismate + Orthophosphate (R01714, EC 4.2.3.5). Catalysed by chorismate synthase: aroC (ACNOHN_23850).
  Indoleglycerol phosphate <=> L-Tryptophan. L-Serine + Indoleglycerol phosphate <=> L-Tryptophan + D-Glyceraldehyde 3-phosphate + H2O (R02722, EC 4.2.1.20). Catalysed by tryptophan synthase alpha chain: trpA (ACNOHN_15100).
  Phenylpyruvate <=> L-Phenylalanine. L-Phenylalanine + 2-Oxoglutarate <=> Phenylpyruvate + L-Glutamate (R00694, EC 2.6.1.9). Catalysed by histidinol-phosphate aminotransferase: hisC (ACNOHN_20120).
  3-(4-Hydroxyphenyl)pyruvate <=> L-Tyrosine. L-Tyrosine + 2-Oxoglutarate <=> 3-(4-Hydroxyphenyl)pyruvate + L-Glutamate (R00734, EC 2.6.1.9). Catalysed by histidinol-phosphate aminotransferase: hisC.
  Indoleglycerol phosphate <=> Indole. Indoleglycerol phosphate <=> Indole + D-Glyceraldehyde 3-phosphate (R02340, EC 4.2.1.20). Catalysed by tryptophan synthase alpha chain: trpA.
  Indole => L-Tryptophan. L-Serine + Indole <=> L-Tryptophan + H2O (R00674, EC 4.2.1.20). Catalysed by tryptophan synthase alpha chain: trpA.

Name of this pathway: Phenylalanine, tyrosine and tryptophan biosynthesis - Bacteroides zhangwenhongii
KEGG pathway bza00400
Class: Metabolism > Amino acid metabolism

Modules complete in this genome:
  Tryptophan biosynthesis, chorismate => tryptophan (M00023)
